Amino sugar and nucleotide sugar metabolism - Anser cygnoides (swan goose)
KEGG pathway acyg00520
Organism: Anser cygnoides (swan goose) (Eukaryotes > Animals > Birds > Anseriformes)
Derived from the reference map by orthology, which does not show that the pathway is active here.
Class: Metabolism > Glycan biosynthesis and metabolism

UDP-GlcNAc biosynthesis, eukaryotes, Fru-6P => UDP-GlcNAc (module M00892, complete in this genome)
1. D-Fructose 6-phosphate => D-Glucosamine 6-phosphate. L-Glutamine + D-Fructose 6-phosphate <=> L-Glutamate + D-Glucosamine 6-phosphate (R00768, EC 2.6.1.16). Catalysed by glutamine---fructose-6-phosphate transaminase (isomerizing): GFPT2 (106032886), GFPT1 (106047635).
2. D-Glucosamine 6-phosphate => N-Acetyl-D-glucosamine 6-phosphate. Acetyl-CoA + D-Glucosamine 6-phosphate <=> CoA + N-Acetyl-D-glucosamine 6-phosphate (R02058, EC 2.3.1.4). Catalysed by glucosamine-phosphate N-acetyltransferase: GNPNAT1 (106044060).
3. N-Acetyl-D-glucosamine 6-phosphate <=> N-Acetyl-alpha-D-glucosamine 1-phosphate (R08193, EC 5.4.2.3). Catalysed by phosphoacetylglucosamine mutase: PGM3 (106035379).
4. N-Acetyl-alpha-D-glucosamine 1-phosphate => UDP-N-acetyl-alpha-D-glucosamine. UTP + N-Acetyl-alpha-D-glucosamine 1-phosphate <=> Diphosphate + UDP-N-acetyl-alpha-D-glucosamine (R00416, EC 2.7.7.23). Catalysed by UDP-N-acetylglucosamine/UDP-N-acetylgalactosamine diphosphorylase: UAP1L1 (106037121), UAP1 (106041625).

UDP-Glc biosynthesis, Glc => UDP-Glc (module M00549, complete in this genome)
1. alpha-D-Glucose => alpha-D-Glucose 6-phosphate. ATP + alpha-D-Glucose <=> ADP + alpha-D-Glucose 6-phosphate (R01786, EC 2.7.1.1, 2.7.1.2). Catalysed by hexokinase: 106030903, 106030908, HK2 (106048916), HK3 (106049507); glucokinase: GCK (125180994).
2. alpha-D-Glucose 6-phosphate <=> D-Glucose 1-phosphate. D-Glucose 1-phosphate <=> alpha-D-Glucose 6-phosphate (R00959, EC 5.4.2.2). Catalysed by phosphoglucomutase: PGM1 (106032919); phosphoglucomutase / phosphopentomutase: PGM2 (106039078).
3. D-Glucose 1-phosphate <=> UDP-glucose. UTP + D-Glucose 1-phosphate <=> Diphosphate + UDP-glucose (R00289, EC 2.7.7.9). Catalysed by UTP--glucose-1-phosphate uridylyltransferase: UGP2 (106045603).

GDP-Man biosynthesis, Man => GDP-Man (module M01015, complete in this genome)
1. D-Mannose => D-Mannose 6-phosphate. ATP + D-Mannose <=> ADP + D-Mannose 6-phosphate (R01326, EC 2.7.1.1). Catalysed by hexokinase: 106030903, 106030908, HK2, HK3.
2. D-Mannose 6-phosphate <=> D-Mannose 1-phosphate (R01818, EC 5.4.2.8). Catalysed by phosphomannomutase: PMM2 (106046327), PMM1 (106046328).
3. D-Mannose 1-phosphate <=> GDP-mannose. GTP + D-Mannose 1-phosphate <=> Diphosphate + GDP-mannose (R00885, EC 2.7.7.13). Catalysed by mannose-1-phosphate guanylyltransferase: GMPPA (106029921), GMPPB (106048770).

UDP-Gal biosynthesis, Gal => UDP-Gal (module M00554, complete in this genome)
1. alpha-D-Galactose => alpha-D-Galactose 1-phosphate. ATP + alpha-D-Galactose <=> ADP + alpha-D-Galactose 1-phosphate (R01092, EC 2.7.1.6). Catalysed by galactokinase: GALK1 (106034624).
2. alpha-D-Galactose 1-phosphate <=> UDP-alpha-D-galactose. UDP-glucose + alpha-D-Galactose 1-phosphate <=> D-Glucose 1-phosphate + UDP-alpha-D-galactose (R00955, EC 2.7.7.12). Catalysed by UDPglucose--hexose-1-phosphate uridylyltransferase: GALT (106048602).

GDP-L-Fuc biosynthesis, L-Fuc => GDP-L-Fuc (module M01001, complete in this genome)
1. L-Fucose => L-Fucose 1-phosphate. ATP + L-Fucose <=> ADP + L-Fucose 1-phosphate (R03161, EC 2.7.1.52). Catalysed by fucokinase: FCSK (106033121).
2. L-Fucose 1-phosphate <=> GDP-L-fucose. GTP + L-Fucose 1-phosphate <=> Diphosphate + GDP-L-fucose (R01951, EC 2.7.7.30). Catalysed by fucose-1-phosphate guanylyltransferase: FPGT (106043582).

UDP-Xyl/L-Ara biosynthesis, UDP-Glc => UDP-Xyl => UDP-L-Ala (module M00997, partly present)
1. UDP-glucose => UDP-glucuronate. UDP-glucose + H2O + 2 NAD+ <=> UDP-glucuronate + 2 NADH + 2 H+ (R00286, EC 1.1.1.22). Catalysed by UDPglucose 6-dehydrogenase: UGDH (106039110).
2. UDP-glucuronate => UDP-D-xylose. UDP-glucuronate <=> UDP-D-xylose + CO2 (R01384, EC 4.1.1.35). Catalysed by UDP-glucuronate decarboxylase: UXS1 (106041668).
3. UDP-D-xylose <=> UDP-L-arabinose. Reaction R01473. No gene is listed for this step.

Further reactions
N-Acetyl-alpha-D-galactosamine 1-phosphate <=> UDP-N-acetyl-D-galactosamine. UTP + N-Acetyl-alpha-D-galactosamine 1-phosphate <=> Diphosphate + UDP-N-acetyl-D-galactosamine (R10183, EC 2.7.7.83). Catalysed by UDP-N-acetylglucosamine/UDP-N-acetylgalactosamine diphosphorylase: UAP1L1, UAP1.
N-Acetyl-D-glucosamine => N-Acetyl-D-glucosamine 6-phosphate. ATP + N-Acetyl-D-glucosamine <=> ADP + N-Acetyl-D-glucosamine 6-phosphate (R01201, EC 2.7.1.59). Catalysed by N-acetylglucosamine kinase: NAGK (125179701).
D-Fructose 6-phosphate <=> D-Mannose 6-phosphate. D-Mannose 6-phosphate <=> D-Fructose 6-phosphate (R00772, EC 5.3.1.8). Catalysed by mannose-6-phosphate isomerase: MPI (106044192).
UDP-glucose <=> UDP-alpha-D-galactose (R00291, EC 5.1.3.2). Catalysed by UDP-glucose 4-epimerase: GALE (106037875).
D-Glucosamine 6-phosphate => D-Fructose 6-phosphate. D-Glucosamine 6-phosphate + H2O <=> D-Fructose 6-phosphate + Ammonia (R00765, EC 3.5.99.6). Catalysed by glucosamine-6-phosphate deaminase: GNPDA2 (106030756), GNPDA1 (106032743).
Chitin => N-Acetyl-D-glucosamine. Chitin + H2O <=> N-Acetyl-D-glucosamine + Chitin (R01206, EC 3.2.1.14). Catalysed by chitinase: 106045865.
N-Acetyl-D-mannosamine => N-Acetyl-D-mannosamine 6-phosphate. ATP + N-Acetyl-D-mannosamine <=> ADP + N-Acetyl-D-mannosamine 6-phosphate (R02705, EC 2.7.1.60). Catalysed by bifunctional UDP-N-acetylglucosamine 2-epimerase / N-acetylmannosamine kinase: GNE (106046482).
N-Acetyl-D-glucosamine 6-phosphate => D-Glucosamine 6-phosphate. N-Acetyl-D-glucosamine 6-phosphate + H2O <=> D-Glucosamine 6-phosphate + Acetate (R02059, EC 3.5.1.25). Catalysed by N-acetylglucosamine-6-phosphate deacetylase: AMDHD2 (106046319).
D-Glucosamine => D-Glucosamine 6-phosphate. ATP + D-Glucosamine <=> ADP + D-Glucosamine 6-phosphate (R01961, EC 2.7.1.1). Catalysed by hexokinase: 106030903, 106030908, HK2, HK3.
Chitin => Chitobiose. Chitin + H2O <=> Chitobiose + Chitin (R02334, EC 3.2.1.14). Catalysed by chitinase: 106045865.
Chitobiose => N-Acetyl-D-glucosamine. Chitobiose + H2O <=> 2 N-Acetyl-D-glucosamine (R00022, EC 3.2.1.52). Catalysed by hexosaminidase: HEXB (106042921), HEXA (106044224).
alpha-D-Glucose 6-phosphate <=> beta-D-Fructose 6-phosphate (R02740, EC 5.3.1.9). Catalysed by glucose-6-phosphate isomerase: GPI (106033233).
alpha-D-Glucose 6-phosphate <=> D-Fructose 6-phosphate (R13199, EC 5.3.1.9). Catalysed by glucose-6-phosphate isomerase: GPI.
D-Fructose => D-Fructose 6-phosphate. ATP + D-Fructose <=> ADP + D-Fructose 6-phosphate (R00760, EC 2.7.1.1). Catalysed by hexokinase: 106030903, 106030908, HK2, HK3.
N-Acetyl-D-galactosamine => N-Acetyl-alpha-D-galactosamine 1-phosphate. N-Acetyl-D-galactosamine + ATP <=> N-Acetyl-alpha-D-galactosamine 1-phosphate + ADP (R08967, EC 2.7.1.157). Catalysed by N-acetylgalactosamine kinase: GALK2 (106033610).

Modules complete in this genome
UDP-Glc biosynthesis, Glc => UDP-Glc (M00549)
UDP-Gal biosynthesis, Gal => UDP-Gal (M00554)
UDP-GlcNAc biosynthesis, eukaryotes, Fru-6P => UDP-GlcNAc (M00892)
UDP-GlcNAc biosynthesis, GlcNAc => UDP-GlcNAc (M01003)
GDP-Man biosynthesis, Man => GDP-Man (M01015)
GDP-L-Fuc biosynthesis, L-Fuc => GDP-L-Fuc (M01001)
GDP-Man biosynthesis, Fru-6P => GDP-Man (M01000)
